Cell cycle organisation > cytokinesis > preprophase microtubule organization > TON1-TRM-PP2A (TTP) preprophase band formation complex
Populus trichocarpa, MapMan bin assignment (PLAZA 5.0)

Identifier: 13.4.1.2
Parent bin: Cell cycle organisation > cytokinesis > preprophase microtubule organization
Child terms with annotated genes: Cell cycle organisation > cytokinesis > preprophase microtubule organization > TON1-TRM-PP2A (TTP) preprophase band formation complex > component TON1 (2); Cell cycle organisation > cytokinesis > preprophase microtubule organization > TON1-TRM-PP2A (TTP) preprophase band formation complex > component TRM (3); Cell cycle organisation > cytokinesis > preprophase microtubule organization > TON1-TRM-PP2A (TTP) preprophase band formation complex > catalytic component PP2A-phosphatase (8); Cell cycle organisation > cytokinesis > preprophase microtubule organization > TON1-TRM-PP2A (TTP) preprophase band formation complex > scaffolding component PP2A-phosphatase (3); Cell cycle organisation > cytokinesis > preprophase microtubule organization > TON1-TRM-PP2A (TTP) preprophase band formation complex > PP2A-phosphatase regulatory component TON2/FASS (2)

Cell cycle organisation > cytokinesis > preprophase microtubule organization > TON1-TRM-PP2A (TTP) preprophase band formation complex > component TON1 (2):
LOC7457894 LOC7458628

Cell cycle organisation > cytokinesis > preprophase microtubule organization > TON1-TRM-PP2A (TTP) preprophase band formation complex > component TRM (3):
LOC18105756 LOC7484578 LOC7487104

Cell cycle organisation > cytokinesis > preprophase microtubule organization > TON1-TRM-PP2A (TTP) preprophase band formation complex > catalytic component PP2A-phosphatase (8):
- LOC7469909 (serine/threonine-protein phosphatase PP2A-4 catalytic subunit)
- LOC7483257 (serine/threonine-protein phosphatase PP2A-3 catalytic subunit)
- LOC7473234 (serine/threonine-protein phosphatase PP2A catalytic subunit)
- LOC7462531 (serine/threonine-protein phosphatase PP2A catalytic subunit)
- LOC7461371 (serine/threonine-protein phosphatase PP2A-2 catalytic subunit)
- LOC7492408 (serine/threonine-protein phosphatase PP2A catalytic subunit)
- LOC7483459 (serine/threonine-protein phosphatase PP2A catalytic subunit)
- LOC7455625 (serine/threonine-protein phosphatase PP2A catalytic subunit)

Cell cycle organisation > cytokinesis > preprophase microtubule organization > TON1-TRM-PP2A (TTP) preprophase band formation complex > scaffolding component PP2A-phosphatase (3):
LOC7489360, LOC18103722, LOC7483945

Cell cycle organisation > cytokinesis > preprophase microtubule organization > TON1-TRM-PP2A (TTP) preprophase band formation complex > PP2A-phosphatase regulatory component TON2/FASS (2):
LOC18101852 LOC7475964
